EMBL GEMs Fibrisoma limi BUZ 3: Cysteine Metabolism
Organism: Fibrisoma limi BUZ 3
14 reactions and 19 genes.
The model file names no subsystems; reactions are grouped by the subsystem or pathway that their identifiers have in BiGG, VMH, KEGG or MetaCyc, so a group may be only a fragment of its pathway.

1. Alanyl aminopeptidase (cys-gly), EC 3.4.13.18
   Cys-Gly + H2O -> L-Cysteine + Glycine  (cytosol)
   Genes: WP_009280638.1 or WP_009281767.1 or WP_009283768.1 or WP_009284285.1

2. Cysteine synthase  Thiosulfate, EC 2.5.1.47, 2.5.1.49, 4.2.99.8
   O-Acetyl-L-serine + Reduced thioredoxin + Thiosulfate <-> Acetate + L-Cysteine + H+ + Sulfite + Oxidized thioredoxin  (cytosol)
   Genes: WP_009283456.1

3. Cysteine Desulfhydrase, EC 4.4.1.8
   L-Cysteine + H2O -> Hydrogen sulfide + Ammonium + Pyruvate  (cytosol)
   Genes: WP_009280626.1 or WP_009281622.1 or WP_009285280.1

4. Cysteine synthase, EC 2.5.1.65
   O-Acetyl-L-serine + Hydrogen sulfide -> Acetate + L-Cysteine + H+  (cytosol)
   Genes: WP_009283456.1 or WP_009283843.1 or WP_040006502.1

5. Cysteine transaminase, EC 2.6.1.3
   2-Oxoglutarate + L-Cysteine <-> L-Glutamate + Mercaptopyruvate  (cytosol)
   Genes: WP_009280265.1

6. Cysteine synthase, EC 2.5.1.47, 2.5.1.65
   O-Acetyl-L-serine + Hydrogen sulfide -> Acetate + L-Cysteine  (cytosol)
   Genes: WP_009283456.1

7. Sulfite reductase  NADPH2, EC 1.8.1.2
   5 H+ + 3 NADPH + Sulfite -> 3 H2O + Hydrogen sulfide + 3 NADP+  (cytosol)
   Genes: WP_009281794.1

8. Sulfate adenyltransferase, EC 2.7.7.4
   ATP + GTP + H2O + Sulfate -> Adenosine 5'-phosphosulfate + GDP + Phosphate + Diphosphate  (cytosol)
   Genes: WP_009285372.1 or (WP_009281617.1 and WP_009281618.1)

9. Adenylyl-sulfate kinase, EC 2.7.1.25
   Adenosine 5'-phosphosulfate + ATP -> ADP + H+ + 3'-Phosphoadenylyl sulfate  (cytosol)
   Genes: WP_009282100.1 or (WP_009281617.1 and WP_009281618.1)

10. Phosphoadenylyl-sulfate reductase (thioredoxin), EC 1.8.4.8
   3'-Phosphoadenylyl sulfate + Reduced thioredoxin -> 2 H+ + Adenosine 3',5'-bisphosphate + Sulfite + Oxidized thioredoxin  (cytosol)
   Genes: WP_009280807.1

11. 3',5'-bisphosphate nucleotidase, EC 3.1.3.7
   H2O + Adenosine 3',5'-bisphosphate -> AMP + Phosphate  (cytosol)
   Genes: WP_009282143.1

12. Serine O-acetyltransferase, EC 2.3.1.30
   Acetyl-CoA + L-Serine <-> O-Acetyl-L-serine + CoA  (cytosol)
   Genes: WP_009283455.1

13. O-acetyl-L-serine sulfhydrylase, EC 2.5.1.47
   O-Acetyl-L-serine + Thiosulfate -> Acetate + S-Sulfo-L-cysteine  (cytosol)
   Genes: WP_009283456.1 or WP_040006502.1

14. S-sulfo-L-cysteine sulfite lyase
   2 Reduced glutathione + S-Sulfo-L-cysteine -> L-Cysteine + Oxidized glutathione + H+ + Sulfite  (cytosol)

Genes: WP_009282100.1, WP_009281617.1, WP_009281618.1, WP_009283456.1, WP_009280638.1, WP_009281767.1, WP_009283768.1, WP_009284285.1, WP_009282143.1, WP_009280626.1, WP_009281622.1, WP_009285280.1, WP_009283843.1, WP_040006502.1, WP_009280265.1, WP_009280807.1, WP_009285372.1, WP_009283455.1, WP_009281794.1